Tryptophan metabolism - Tepiditoga spiralis
KEGG pathway ocy00380
Organism: Tepiditoga spiralis (Prokaryotes > Bacteria > Thermotogota > Tepiditoga)
Genes are placed on KEGG's reference pathway by orthology. The organism may not use every step.
Class: Metabolism > Amino acid metabolism

## Reactions
* Indole-3-acetaldehyde => Indole-3-acetate. Indole-3-acetaldehyde + NAD+ + H2O <=> Indole-3-acetate + NADH + H+ (R02678, EC 1.2.1.3). Catalysed by aldehyde dehydrogenase (NAD+): OSSY52_20070.
* 2-Oxoadipate => Glutaryl-CoA. 2-Oxoadipate + CoA + NAD+ <=> Glutaryl-CoA + CO2 + NADH + H+ (R01933, EC 1.2.1.-). Catalysed by dihydrolipoyl dehydrogenase: OSSY52_16020, OSSY52_21100.
* Acetoacetyl-CoA => Acetyl-CoA. 2 Acetyl-CoA <=> CoA + Acetoacetyl-CoA (R00238, EC 2.3.1.9). Catalysed by acetyl-CoA C-acetyltransferase: OSSY52_05590, OSSY52_16730.
* 5-Hydroxyindoleacetaldehyde => 5-Hydroxyindoleacetate. 5-Hydroxyindoleacetaldehyde + NAD+ + H2O <=> 5-Hydroxyindoleacetate + H+ + NADH (R04903, EC 1.2.1.3). Catalysed by aldehyde dehydrogenase (NAD+): OSSY52_20070.

## Compounds on the reference map, across all species
Acetyl-CoA; L-Tryptophan; Anthranilate; 2-Oxoadipate; L-Kynurenine; Indolepyruvate; Acetoacetyl-CoA; Tryptamine; Indole; Glutaryl-CoA; 3-Hydroxyanthranilate; Indole-3-acetaldehyde; 5-Hydroxy-L-tryptophan; Serotonin; Crotonoyl-CoA; Indole-3-acetate; Indole-3-ethanol; N-Acetylserotonin; 7,8-Dihydroxykynurenate; (S)-3-Hydroxybutanoyl-CoA; 7,8-Dihydro-7,8-dihydroxykynurenate; 4-(2-Aminophenyl)-2,4-dioxobutanoate; Melatonin; 4-Hydroxy-2-quinolinecarboxylic acid; 2-Aminophenol; 2-Aminophenoxazin-3-one; N-Acetylisatin; 2-Aminomuconate; N-Acetylindoxyl; Xanthurenic acid; (Indol-3-yl)acetamide; L-Formylkynurenine; 2,3-Dihydroxyindole; Indole-3-acetaldehyde oxime; 3-Indoleacetonitrile; 3-Hydroxy-L-kynurenine; (Indol-3-yl)glycolaldehyde; gamma-Oxalocrotonate; 2-Formylaminobenzaldehyde; Quinolinate; 2-Aminomuconate semialdehyde; 2-Amino-3-carboxymuconate semialdehyde; 5-Hydroxyindoleacetaldehyde; 5-Hydroxyindoleacetate; 3-Hydroxykynurenamine; 4,8-Dihydroxyquinoline; 5-Hydroxykynurenamine; 4,6-Dihydroxyquinoline; Cinnavalininate; 5-(3'-Carboxy-3'-oxopropenyl)-4,6-dihydroxypicolinate; Formyl-N-acetyl-5-methoxykynurenamine; 6-Hydroxymelatonin; 3-Methylindolepyruvate; 4-(2-Amino-3-hydroxyphenyl)-2,4-dioxobutanoate; 5-Hydroxyindolepyruvate; Formyl-5-hydroxykynurenamine; 5-Hydroxy-N-formylkynurenine; 5-Hydroxykynurenine; 4-(2-Amino-5-hydroxyphenyl)-2,4-dioxobutanoate; Formylanthranilate; 5-(2'-Formylethyl)-4,6-dihydroxypicolinate; 5-(2'-Carboxyethyl)-4,6-dihydroxypicolinate; 5-(3'-Carboxy-3'-oxopropyl)-4,6-dihydroxypicolinate; Indoxyl; 5-Methoxytryptamine; 5-Methoxyindoleacetate; 6-Hydroxykynurenate; 8-Methoxykynurenate; 3-Methoxyanthranilate; 5-Hydroxyindoleacetylglycine; 3-Methyldioxyindole; 2-Formaminobenzoylacetate; Glucobrassicin; N-Methylserotonin; N-Methyltryptamine; Skatole; Picolinic acid; Indolylmethylthiohydroximate; Indolylmethyl-desulfoglucosinolate; S-(Indolylmethylthiohydroximoyl)-L-cysteine; N-Hydroxyl-tryptamine; (R)-(Indol-3-yl)lactate; 2-Oxoindole-3-acetate

## Related pathways
* Glycolysis / Gluconeogenesis; Benzoate degradation; Phenylalanine, tyrosine and tryptophan biosynthesis; Aminobenzoate degradation; Nicotinate and nicotinamide metabolism
